Pathway: Phosphonate and phosphinate metabolism - Antarcticirhabdus aurantiaca
KEGG pathway jav00440
Organism: Antarcticirhabdus aurantiaca (Prokaryotes > Bacteria > Alphaproteobacteria > Antarcticirhabdus)
Projected from a reference pathway through KEGG orthologs, so not all of it need apply to this organism.
Class: Metabolism > Metabolism of other amino acids

Reactions
  alpha-D-Ribose 1-methylphosphonate 5-triphosphate => alpha-D-Ribose 1-methylphosphonate 5-phosphate. alpha-D-Ribose 1-methylphosphonate 5-triphosphate + H2O <=> alpha-D-Ribose 1-methylphosphonate 5-phosphate + Diphosphate (R10186, EC 3.6.1.63). Catalysed by alpha-D-ribose 1-methylphosphonate 5-triphosphate diphosphatase: OXU80_14465.
  alpha-D-Ribose 1,2-cyclic phosphate 5-phosphate => D-Ribose 1,5-bisphosphate. alpha-D-Ribose 1,2-cyclic phosphate 5-phosphate + H2O <=> D-Ribose 1,5-bisphosphate (R10205, EC 3.1.4.55). Catalysed by phosphoribosyl 1,2-cyclic phosphate phosphodiesterase: OXU80_12225.
